Organism: Asparagus officinalis
Source: MapMan bin assignment (PLAZA 5.0)

Genes assigned to this bin (2):
- evm.TU.AsparagusV1_07.933.V1.1
- evm.TU.AsparagusV1_05.949.V1.1

MapMan bin: Nucleotide metabolism > purines > extracellular ATP > nucleoside hydrolase (NSH3)
Identifier: 6.1.6.4
Parent bin: Nucleotide metabolism > purines > extracellular ATP
